Pathway: Exopolysaccharide biosynthesis - Sedimentisphaera salicampi
KEGG pathway pbp00543
Organism: Sedimentisphaera salicampi (Prokaryotes > Bacteria > Planctomycetota > Sedimentisphaera)
Derived from the reference map by orthology, which does not show that the pathway is active here.
Class: Metabolism > Glycan biosynthesis and metabolism

Extracellular polysaccharides or exopolysaccharides (EPS) are diverse macromolecules synthesized by microorganisms and secreted into the surrounding environment. Major parts of biofilms for bacterial communities are formed by exopolysaccharides, such as colonic acid, alginate, Psl polysaccharide, poly-N-acetyl-glucosamine and vibrio polysaccharide. Other examples of EPSs include amylovoran and stewartan in plant-pathogenic bacteria, as well as industrially used xanthan.

## Genes
- tagO (STSP1_01840): putative undecaprenyl-phosphate N-acetylglucosaminyl 1-phosphate transferase [K02851; EC 2.7.8.33, 2.7.8.35]
- cysE (STSP1_00480): Serine acetyltransferase [K00640; EC 2.3.1.30]
